# Multi-process regulation > ppGpp (hyperphosphorylated guanylate) signalling > ppGpp hydrolase (RSH1)

Organism: Allium sativum
Source: MapMan bin assignment (PLAZA 5.0)

Genes assigned to this bin (1):
- Asa1G03705

Identifier: 27.13.3
Parent bin: Multi-process regulation > ppGpp (hyperphosphorylated guanylate) signalling
